L-histidine degradation into L-glutamate in Echidnella lutea

Class: Amino-acid degradation. Proteins placed by automatic annotation (unreviewed entries).

Sub-pathway: N-formimidoyl-L-glutamate from L-histidine
Step 1 of 3: histidine ammonia-lyase (EC 4.3.1.3). Genes: SAMN05421640_0909 (A0A239GPQ8)
  L-histidine = trans-urocanate + NH4(+) [RHEA:21232]
Step 2 of 3: urocanate hydratase (EC 4.2.1.49). Genes: SAMN05421640_0908 (A0A239GL83)
  4-imidazolone-5-propanoate = trans-urocanate + H2O [RHEA:13101]

Sub-pathway: L-glutamate from N-formimidoyl-L-glutamate (hydrolase route)
Step 1 of 1: formimidoylglutamase (EC 3.5.3.8). Genes: hutG (SAMN05421640_2848, A0A239KSS6)
  N-formimidoyl-L-glutamate + H2O = formamide + L-glutamate [RHEA:22492]
